Cholesterol metabolism in Latimeria chalumnae

Class: Steroid metabolism. Proteins placed by automatic annotation (unreviewed entries).

Member: adrenodoxin-NADP(+) reductase (EC 1.18.1.6). Genes: FDXR (H3ASY8)
  2 reduced [adrenodoxin] + NADP(+) + H(+) = 2 oxidized [adrenodoxin] + NADPH [RHEA:42312]
Member: galactosylceramidase (EC 3.2.1.46); glucosylceramidase (EC 3.2.1.45). Genes: GBA1 (H3AB73)
  beta-D-glucosyl-N-(9Z-octadecenoyl)-sphing-4E-enine + cholesterol = N-(9Z-octadecenoyl)-sphing-4-enine + cholesteryl 3-beta-D-glucoside [RHEA:58324]
  a beta-D-galactosyl-(1<->1')-N-acylsphing-4-enine + cholesterol = cholesteryl 3-beta-D-galactoside + an N-acylsphing-4-enine [RHEA:70235]
  1-(beta-D-galactosyl)-N-dodecanoylsphing-4-enine + cholesterol = cholesteryl 3-beta-D-galactoside + N-dodecanoylsphing-4-enine [RHEA:70255]
  a beta-D-galactosyl-(1<->1')-N-acylsphing-4-enine + H2O = D-galactose + an N-acylsphing-4-enine [RHEA:14297]
  a beta-D-glucosyl-(1<->1')-N-acylsphing-4-enine + cholesterol = cholesteryl 3-beta-D-glucoside + an N-acylsphing-4-enine [RHEA:58264]
  cholesteryl 3-beta-D-glucoside + H2O = cholesterol + D-glucose [RHEA:11956]
  a beta-D-glucosyl-(1<->1')-N-acylsphing-4-enine + H2O = an N-acylsphing-4-enine + D-glucose [RHEA:13269]
  beta-D-xylosyl-(1<->1')-N-(9Z-octadecenoyl)-sphing-4-enine + cholesterol = cholesteryl 3-beta-D-xyloside + N-(9Z-octadecenoyl)-sphing-4-enine [RHEA:70251]
  a beta-D-xylosyl-(1<->1')-N-acylsphing-4-enine + cholesterol = cholesteryl 3-beta-D-xyloside + an N-acylsphing-4-enine [RHEA:70239]
  beta-D-glucosyl-N-octanoylsphing-4E-enine + cholesterol = N-octanoylsphing-4-enine + cholesteryl 3-beta-D-glucoside [RHEA:70303]
  beta-D-glucosyl-(1<->1')-N-(15Z-tetracosenoyl)-sphing-4-enine + cholesterol = N-(15Z-tetracosenoyl)-sphing-4-enine + cholesteryl 3-beta-D-glucoside [RHEA:70315]
  beta-D-glucosyl-(1<->1)-N-octadecanoylsphing-4-enine + cholesterol = cholesteryl 3-beta-D-glucoside + N-octadecanoylsphing-4-enine [RHEA:70311]
  beta-D-glucosyl-N-dodecanoylsphing-4-enine + cholesterol = N-dodecanoylsphing-4-enine + cholesteryl 3-beta-D-glucoside [RHEA:70307]
Member: galactosylceramidase (EC 3.2.1.46); glucosylceramidase (EC 3.2.1.45). Genes: GBA1 (H3AB74)
  1-(beta-D-galactosyl)-N-dodecanoylsphing-4-enine + cholesterol = cholesteryl 3-beta-D-galactoside + N-dodecanoylsphing-4-enine [RHEA:70255]
  cholesteryl 3-beta-D-glucoside + H2O = cholesterol + D-glucose [RHEA:11956]
  a beta-D-glucosyl-(1<->1')-N-acylsphing-4-enine + cholesterol = cholesteryl 3-beta-D-glucoside + an N-acylsphing-4-enine [RHEA:58264]
  beta-D-glucosyl-N-(9Z-octadecenoyl)-sphing-4E-enine + cholesterol = N-(9Z-octadecenoyl)-sphing-4-enine + cholesteryl 3-beta-D-glucoside [RHEA:58324]
  a beta-D-galactosyl-(1<->1')-N-acylsphing-4-enine + H2O = D-galactose + an N-acylsphing-4-enine [RHEA:14297]
  a beta-D-glucosyl-(1<->1')-N-acylsphing-4-enine + H2O = an N-acylsphing-4-enine + D-glucose [RHEA:13269]
  a beta-D-galactosyl-(1<->1')-N-acylsphing-4-enine + cholesterol = cholesteryl 3-beta-D-galactoside + an N-acylsphing-4-enine [RHEA:70235]
  beta-D-glucosyl-N-octanoylsphing-4E-enine + cholesterol = N-octanoylsphing-4-enine + cholesteryl 3-beta-D-glucoside [RHEA:70303]
  beta-D-glucosyl-(1<->1')-N-(15Z-tetracosenoyl)-sphing-4-enine + cholesterol = N-(15Z-tetracosenoyl)-sphing-4-enine + cholesteryl 3-beta-D-glucoside [RHEA:70315]
  beta-D-xylosyl-(1<->1')-N-(9Z-octadecenoyl)-sphing-4-enine + cholesterol = cholesteryl 3-beta-D-xyloside + N-(9Z-octadecenoyl)-sphing-4-enine [RHEA:70251]
  a beta-D-xylosyl-(1<->1')-N-acylsphing-4-enine + cholesterol = cholesteryl 3-beta-D-xyloside + an N-acylsphing-4-enine [RHEA:70239]
  beta-D-glucosyl-N-dodecanoylsphing-4-enine + cholesterol = N-dodecanoylsphing-4-enine + cholesteryl 3-beta-D-glucoside [RHEA:70307]
  beta-D-glucosyl-(1<->1)-N-octadecanoylsphing-4-enine + cholesterol = cholesteryl 3-beta-D-glucoside + N-octadecanoylsphing-4-enine [RHEA:70311]
Other members. Genes: STAR (H3ALG4), ENSLACG00000013578.1 (H3B0K2)
